RrC11643_p1 targets
Raphanus raphanistrum, PlantRegMap

Method: promoter scan with the factor's binding motif, no further support

Genes with the motif in their promoter (745):
RrC53_p11, RrC3090_p3, RrC2484_p3, RrC1679_p1, RrC1068_p2, RrC14843_p1, RrC4910_p1, RrC1420_p1, RrC3811_p1, RrC7874_p2, RrC5845_p2, RrC3437_p1, RrC20811_p1, RrC10907_p1, RrC17113_p1, RrC1625_p1, RrC3273_p4, RrC9357_p1, RrC16887_p2, RrC14530_p1, RrC569_p4, RrC22236_p1, RrC790_p1, RrC10367_p1, RrC2184_p1,
RrC4083_p5, RrC1609_p7, RrC11471_p1, RrC8640_p1, RrC13862_p2, RrC968_p6, RrC3111_p1, RrC911_p2, RrC4935_p4, RrC19088_p1, RrC6332_p2, RrC1738_p5, RrC3085_p3, RrC5180_p2, RrC18652_p1, RrC2800_p2, RrC3512_p2, RrC6156_p1, RrC15007_p2, RrC6219_p2, RrC4761_p2, RrC22804_p1, RrC1921_p6, RrC4200_p1, RrC200_p7,
RrC20947_p2, RrC4665_p5, RrC8075_p2, RrC3729_p2, RrC4650_p1, RrC1548_p2, RrC250_p6, RrC1343_p3, RrC11658_p1, RrC1894_p5, RrC534_p2, RrC15237_p1, RrC71_p10, RrC2315_p5, RrC21163_p1, RrC10513_p2, RrC1832_p5, RrC18891_p1, RrC801_p4, RrC11518_p1, RrC12121_p3, RrC206_p10, RrC23673_p1, RrC1754_p5, RrC12375_p1,
RrC6452_p3, RrC7858_p2, RrC16991_p1, RrC52_p3, RrC624_p5, RrC15200_p1, RrC6810_p2, RrC1485_p1, RrC826_p1, RrC4693_p2, RrC6810_p1, RrC3289_p2, RrC6_p12, RrC198_p11, RrC3835_p2, RrC7742_p2, RrC424_p5, RrC577_p7, RrC1866_p4, RrC2121_p4, RrC4799_p3, RrC6110_p2, RrC623_p2, RrC14763_p1, RrC9272_p1,
RrC721_p1, RrC715_p3, RrC1526_p1, RrC5703_p2, RrC243_p2, RrC3921_p3, RrC840_p7, RrC6495_p1, RrC6176_p1, RrC432_p4, RrC923_p5, RrC3158_p2, RrC277_p7, RrC13566_p1, RrC16887_p1, RrC29633_p1, RrC9916_p2, RrC1124_p1, RrC106_p4, RrC1682_p6, RrC564_p2, RrC13581_p1, RrC10958_p1, RrC9695_p3, RrC11639_p2,
RrC21430_p1, RrC10550_p1, RrC1704_p1, RrC2120_p2, RrC2899_p2, RrC4090_p1, RrC2121_p3, RrC19013_p1, RrC5714_p1, RrC6714_p2, RrC2096_p2, RrC3381_p2, RrC419_p4, RrC7000_p2, RrC4321_p2, RrC5051_p1, RrC3826_p1, RrC9036_p1, RrC9896_p1, RrC32200_p1, RrC3548_p1, RrC4093_p2, RrC873_p6, RrC1968_p3, RrC5419_p1,
RrC11184_p1, RrC7466_p1, RrC10317_p3, RrC468_p6, RrC2115_p1, RrC11296_p1, RrC6303_p2, RrC4886_p3, RrC4580_p1, RrC1328_p4, RrC10253_p1, RrC4557_p1, RrC405_p2, RrC28_p15, RrC201_p8, RrC2966_p2, RrC74_p5, RrC3795_p1, RrC2021_p7, RrC12846_p1, RrC7413_p1, RrC669_p4, RrC3876_p2, RrC864_p4, RrC3312_p1,
RrC2737_p1, RrC5228_p2, RrC3732_p1, RrC698_p3, RrC23650_p1, RrC5332_p2, RrC4661_p2, RrC5892_p3, RrC12491_p1, RrC26_p3, RrC4271_p1, RrC197_p5, RrC2920_p2, RrC5787_p2, RrC7567_p1, RrC571_p3, RrC3050_p4, RrC5691_p3, RrC2333_p6, RrC4587_p3, RrC5797_p2, RrC8414_p3, RrC432_p5, RrC6074_p3, RrC882_p3,
RrC2526_p4, RrC24215_p1, RrC14779_p2, RrC6400_p1, RrC630_p6, RrC4918_p1, RrC507_p2, RrC1475_p1, RrC2804_p4, RrC9640_p1, RrC10524_p1, RrC2098_p1, RrC26936_p1, RrC11632_p1, RrC160_p4, RrC1120_p6, RrC17419_p1, RrC3822_p4, RrC6008_p2, RrC1128_p2, RrC21_p2, RrC10589_p1, RrC8014_p2, RrC2788_p3, RrC6616_p1,
RrC11039_p2, RrC6557_p2, RrC12612_p1, RrC12014_p1, RrC8555_p1, RrC17935_p2, RrC6065_p2, RrC7991_p1, RrC11035_p1, RrC6500_p2, RrC867_p2, RrC2436_p1, RrC15618_p1, RrC789_p5, RrC1116_p2, RrC10450_p1, RrC14206_p1, RrC1526_p2, RrC2096_p1, RrC913_p3, RrC136_p8, RrC3796_p1, RrC307_p7, RrC8516_p1, RrC1815_p5,
RrC593_p1, RrC23667_p1, RrC3121_p2, RrC7151_p2, RrC1113_p4, RrC46_p6, RrC8775_p2, RrC11625_p1, RrC5379_p1, RrC3069_p1, RrC3247_p3, RrC5410_p2, RrC19316_p1, RrC25068_p1, RrC5141_p1, RrC494_p5, RrC6034_p2, RrC1031_p3, RrC2_p19, RrC754_p6, RrC515_p1, RrC62_p4, RrC3711_p1, RrC2647_p1, RrC4150_p3,
RrC2421_p1, RrC4296_p2, RrC4252_p2, RrC21256_p1, RrC1870_p1, RrC1956_p2, RrC1073_p1, RrC14381_p1, RrC4927_p1, RrC3803_p2, RrC325_p7, RrC2562_p3, RrC7569_p1, RrC5931_p1, RrC3458_p2, RrC100_p4, RrC2339_p4, RrC1351_p6, RrC97_p7, RrC4837_p1, RrC5987_p1, RrC4164_p4, RrC7329_p1, RrC1047_p3, RrC7267_p1,
RrC9740_p1, RrC22789_p1, RrC10233_p1, RrC201_p9, RrC2417_p4, RrC447_p6, RrC34307_p1, RrC9926_p1, RrC141_p1, RrC7684_p2, RrC8843_p1, RrC2822_p4, RrC13982_p1, RrC11993_p1, RrC14531_p1, RrC2651_p3, RrC4706_p1, RrC9015_p2, RrC2020_p4, RrC5457_p1, RrC2691_p3, RrC288_p5, RrC9929_p2, RrC6110_p1, RrC6074_p2,
RrC241_p6, RrC4555_p4, RrC629_p2, RrC1307_p8, RrC3257_p2, RrC3540_p3, RrC666_p4, RrC14763_p2, RrC17194_p1, RrC28_p5, RrC4591_p4, RrC8794_p3, RrC11829_p1, RrC15979_p1, RrC7818_p1, RrC8680_p2, RrC7470_p1, RrC46389_p1, RrC3008_p2, RrC10047_p1, RrC6215_p1, RrC4742_p1, RrC288_p2, RrC1970_p2, RrC7172_p2,
RrC14779_p1, RrC1189_p1, RrC4391_p3, RrC2085_p1, RrC1225_p2, RrC66_p4, RrC1564_p2, RrC3650_p1, RrC2071_p1, RrC15968_p1, RrC20136_p1, RrC8815_p2, RrC89_p8, RrC1916_p3, RrC28362_p1, RrC1462_p1, RrC1183_p3, RrC169_p12, RrC9733_p2, RrC2197_p3, RrC188_p7, RrC1253_p1, RrC2121_p2, RrC3665_p1, RrC157_p7,
RrC10128_p1, RrC152_p4, RrC62_p3, RrC6602_p1, RrC3121_p3, RrC50_p6, RrC2958_p1, RrC535_p4, RrC8828_p1, RrC10288_p1, RrC11638_p1, RrC458_p2, RrC4071_p1, RrC2671_p2, RrC2827_p2, RrC1416_p6, RrC19598_p1, RrC7747_p2, RrC6344_p1, RrC1161_p6, RrC4841_p1, RrC9693_p2, RrC7823_p1, RrC2814_p1, RrC4907_p1,
RrC137_p5, RrC11238_p1, RrC7255_p3, RrC11471_p2, RrC30373_p1, RrC2187_p1, RrC1716_p1, RrC693_p5, RrC17_p7, RrC2264_p2, RrC2147_p4, RrC19784_p1, RrC3999_p1, RrC14272_p1, RrC9555_p1, RrC3443_p4, RrC91_p5, RrC4937_p1, RrC4232_p3, RrC2856_p5, RrC4236_p4, RrC10907_p3, RrC27671_p1, RrC2403_p6, RrC27671_p2,
RrC4812_p3, RrC25483_p1, RrC20413_p2, RrC1099_p3, RrC6268_p2, RrC28194_p1, RrC17631_p1, RrC6319_p1, RrC2406_p2, RrC9071_p2, RrC5964_p2, RrC3112_p1, RrC2001_p6, RrC14056_p2, RrC11794_p1, RrC470_p5, RrC9352_p1, RrC3430_p1, RrC5832_p1, RrC1943_p3, RrC6565_p1, RrC12914_p1, RrC9402_p1, RrC19513_p1, RrC11872_p1,
RrC24347_p1, RrC987_p6, RrC30643_p1, RrC6604_p2, RrC4706_p5, RrC3214_p1, RrC8330_p3, RrC738_p4, RrC7_p14, RrC9081_p1, RrC8080_p3, RrC277_p6, RrC2068_p4, RrC3995_p1, RrC4981_p3, RrC2828_p1, RrC7370_p1, RrC27443_p1, RrC2741_p3, RrC7716_p4, RrC9877_p1, RrC9297_p1, RrC616_p4, RrC2235_p3, RrC28822_p1,
RrC19093_p1, RrC13942_p1, RrC3523_p1, RrC2923_p5, RrC7425_p2, RrC11679_p1, RrC20840_p1, RrC3273_p3, RrC8995_p2, RrC2559_p3, RrC16723_p1, RrC1292_p4, RrC3508_p3, RrC300_p2, RrC3556_p1, RrC2435_p2, RrC1398_p5, RrC9069_p2, RrC2111_p3, RrC20500_p1, RrC7679_p1, RrC23147_p2, RrC15898_p1, RrC3633_p1, RrC10203_p1,
RrC2115_p2, RrC131_p4, RrC1713_p1, RrC5851_p1, RrC751_p3, RrC2727_p2, RrC1746_p4, RrC17045_p1, RrC2068_p3, RrC306_p6, RrC2009_p2, RrC15204_p1, RrC43745_p1, RrC12253_p2, RrC199_p8, RrC190_p2, RrC614_p8, RrC3365_p2, RrC9210_p1, RrC169_p13, RrC1121_p4, RrC1924_p1, RrC175_p5, RrC457_p3, RrC471_p7,
RrC2085_p2, RrC13595_p1, RrC3284_p2, RrC16207_p2, RrC2117_p7, RrC2547_p1, RrC1826_p3, RrC3395_p6, RrC33148_p1, RrC10020_p2, RrC4955_p2, RrC159_p5, RrC16499_p1, RrC1183_p4, RrC22877_p1, RrC522_p3, RrC338_p4, RrC22120_p1, RrC6442_p1, RrC4414_p2, RrC43_p3, RrC922_p4, RrC9584_p1, RrC2856_p6, RrC11846_p1,
RrC1375_p3, RrC9695_p2, RrC3814_p2, RrC9321_p1, RrC2290_p2, RrC1391_p3, RrC844_p2, RrC10422_p1, RrC12248_p2, RrC530_p6, RrC1229_p5, RrC4408_p2, RrC3745_p1, RrC6424_p3, RrC2146_p4, RrC4391_p1, RrC15252_p1, RrC5019_p2, RrC11349_p2, RrC43_p4, RrC31_p6, RrC101_p2, RrC3092_p4, RrC7345_p1, RrC665_p6,
RrC3540_p2, RrC1225_p7, RrC2340_p1, RrC6670_p1, RrC4912_p1, RrC835_p5, RrC1172_p5, RrC3375_p3, RrC6733_p1, RrC5760_p4, RrC1841_p5, RrC38_p7, RrC628_p9, RrC17987_p1, RrC32980_p1, RrC2774_p1, RrC1342_p5, RrC10560_p1, RrC985_p2, RrC647_p7, RrC3044_p1, RrC4730_p1, RrC10902_p1, RrC9429_p2, RrC15080_p1,
RrC9076_p2, RrC8493_p1, RrC2539_p5, RrC621_p6, RrC1583_p4, RrC6_p5, RrC13259_p2, RrC19494_p1, RrC5476_p2, RrC3026_p1, RrC5423_p1, RrC836_p7, RrC511_p4, RrC5570_p1, RrC7329_p3, RrC26914_p1, RrC2158_p1, RrC2941_p1, RrC3632_p6, RrC14117_p2, RrC14267_p1, RrC5526_p2, RrC7959_p2, RrC3196_p2, RrC1081_p3,
RrC3240_p1, RrC2722_p2, RrC870_p3, RrC10253_p2, RrC4723_p2, RrC25777_p1, RrC2349_p1, RrC2555_p1, RrC15811_p1, RrC2061_p2, RrC9404_p2, RrC15572_p2, RrC2328_p1, RrC18192_p1, RrC3651_p2, RrC7789_p2, RrC2397_p1, RrC22126_p1, RrC5372_p1, RrC6406_p1, RrC12259_p1, RrC42_p1, RrC3559_p3, RrC447_p1, RrC14694_p1,
RrC1284_p6, RrC5040_p1, RrC4836_p1, RrC19291_p1, RrC324_p7, RrC3721_p3, RrC3029_p2, RrC352_p6, RrC3054_p4, RrC34_p6, RrC10210_p1, RrC3549_p1, RrC10729_p1, RrC19299_p1, RrC18161_p1, RrC8196_p1, RrC11977_p1, RrC301_p8, RrC706_p1, RrC1402_p3, RrC30751_p1, RrC968_p5, RrC9897_p1, RrC937_p4, RrC4320_p3,
RrC983_p3, RrC2010_p1, RrC8479_p1, RrC715_p5, RrC4882_p1, RrC2864_p2, RrC36415_p1, RrC3110_p1, RrC5957_p3, RrC2515_p1, RrC1569_p6, RrC1295_p3, RrC942_p4, RrC9338_p1, RrC10342_p1, RrC8123_p3, RrC8790_p1, RrC1981_p5, RrC250_p4, RrC4287_p2, RrC541_p9, RrC522_p4, RrC22715_p1, RrC11237_p1, RrC6543_p2,
RrC4882_p2, RrC9328_p2, RrC23_p10, RrC32_p5, RrC12862_p2, RrC647_p6, RrC7973_p1, RrC43_p1, RrC6573_p1, RrC157_p10, RrC3212_p3, RrC34465_p1, RrC1377_p4, RrC32_p17, RrC5099_p2, RrC2519_p2, RrC20947_p1, RrC11714_p2, RrC23516_p1, RrC126_p9, RrC854_p6, RrC4936_p3, RrC13969_p1, RrC4463_p1, RrC8235_p2,
RrC12121_p2, RrC13582_p1, RrC1535_p2, RrC22263_p1, RrC1651_p2, RrC3783_p1, RrC1145_p2, RrC270_p1, RrC58513_p1, RrC760_p6, RrC458_p3, RrC15959_p1, RrC736_p2, RrC1136_p3, RrC4177_p1, RrC20_p6, RrC17325_p1, RrC13012_p1, RrC52379_p1, RrC6979_p1
